A KEGG organism pathway
Organism: Kwoniella dejecticola (Eukaryotes > Fungi > Basidiomycetes > Tremellomycetes)
Derived from the reference map by orthology, which does not show that the pathway is active here.

Reaction sequence 1:
1. Triacylglycerol => 1,2-Diacyl-sn-glycerol. Triacylglycerol + H2O <=> 1,2-Diacyl-sn-glycerol + Fatty acid (R02250, EC 3.1.1.3). Catalysed by triacylglycerol lipase: I303_102715 (28966428), I303_108548 (28970827); lipase ATG15: I303_102791 (28966505).
2. 1,2-Diacyl-sn-glycerol => 1-Acylglycerol. 1,2-Diacyl-sn-glycerol + H2O <=> 1-Acylglycerol + Fatty acid (R02687, EC 3.1.1.3). Catalysed by triacylglycerol lipase: I303_102715, I303_108548; lipase ATG15: I303_102791.
3. 1-Acylglycerol => Glycerol. 1-Acylglycerol + H2O <=> Glycerol + Fatty acid (R01351, EC 3.1.1.23). Catalysed by acylglycerol lipase: I303_103654 (28967374), I303_104597 (28968124).

Reaction sequence 2 (genes listed for only part of it):
1. sn-Glycerol 3-phosphate => 1-Acyl-sn-glycerol 3-phosphate. sn-Glycerol 3-phosphate + Acyl-CoA <=> 1-Acyl-sn-glycerol 3-phosphate + CoA (R00851, EC 2.3.1.15). Catalysed by glycerol-3-phosphate O-acyltransferase / dihydroxyacetone phosphate acyltransferase: I303_101192 (28964897), I303_107103 (28970204).
2. 1-Acyl-sn-glycerol 3-phosphate => Phosphatidate. Phosphatidate + CoA <=> 1-Acyl-sn-glycerol 3-phosphate + Acyl-CoA (R02241, EC 2.3.1.51). Catalysed by lysophosphatidate acyltransferase: I303_100470 (28964169); lysophospholipid acyltransferase: I303_104656 (28968063).
3. Phosphatidate => 1,2-Diacyl-sn-glycerol. Phosphatidate + H2O <=> 1,2-Diacyl-sn-glycerol + Orthophosphate (R02239, EC 3.1.3.4). Catalysed by phosphatidate phosphatase LPIN: I303_107929 (28971623); diacylglycerol diphosphate phosphatase / phosphatidate phosphatase: I303_107765 (28971469), I303_106870 (28972189).
4. 1,2-Diacyl-sn-glycerol => Triacylglycerol. Reaction R02251. No gene is listed for this step.

Further reactions:
Glycerol => sn-Glycerol 3-phosphate. ATP + Glycerol <=> ADP + sn-Glycerol 3-phosphate (R00847, EC 2.7.1.30). Catalysed by glycerol kinase: I303_105182 (28969070).
1-Acylglycerol => 1,2-Diacyl-sn-glycerol. Acyl-CoA + 1-Acylglycerol <=> CoA + 1,2-Diacyl-sn-glycerol (R03755, EC 2.3.1.22). Catalysed by 2-acylglycerol O-acyltransferase 2: I303_106503 (28971938).
1,2-Diacyl-sn-glycerol => Triacylglycerol. Phospholipid + 1,2-Diacyl-sn-glycerol <=> Lysophospholipid + Triacylglycerol (R05333, EC 2.3.1.158). Catalysed by phospholipid:diacylglycerol acyltransferase: I303_104527 (28968195).
1-Acylglycerol => 1,2-Diacyl-sn-glycerol. 2,3-Dehydroacyl-CoA + 1-Acylglycerol <=> CoA + 1,2-Diacyl-sn-glycerol (R03756, EC 2.3.1.22). Catalysed by 2-acylglycerol O-acyltransferase 2: I303_106503.
Glycerone => Glycerone phosphate. ATP + Glycerone <=> ADP + Glycerone phosphate (R01011, EC 2.7.1.29). Catalysed by triose/dihydroxyacetone kinase / FAD-AMP lyase (cyclizing): I303_100967 (28964670), I303_106969 (28970069), I303_107829 (28971532).
D-Glyceraldehyde <=> D-Glycerate. D-Glyceraldehyde + NAD+ + H2O <=> D-Glycerate + NADH + H+ (R01752, EC 1.2.1.3). Catalysed by aldehyde dehydrogenase (NAD+): I303_104944 (28969309), I303_107600 (28971310), I303_106490 (28971951), I303_106816 (28972240); aldehyde dehydrogenase family 7 member A1: I303_108018 (28971708).
D-Glycerate => 3-Phospho-D-glycerate. ATP + D-Glycerate <=> ADP + 3-Phospho-D-glycerate (R01514, EC 2.7.1.31). Catalysed by D-glycerate 3-kinase: I303_102370 (28965189).
Glycerol <=> Glycerone. Glycerol + NADP+ <=> Glycerone + NADPH + H+ (R01039, EC 1.1.1.156). Catalysed by glycerol 2-dehydrogenase (NADP+): I303_103294 (28967016), I303_105292 (28968959).
Glycerol <=> D-Glyceraldehyde. Glycerol + NADP+ <=> D-Glyceraldehyde + NADPH + H+ (R01041, EC 1.1.1.2). Catalysed by alcohol dehydrogenase (NADP+): I303_101894 (28965669), I303_103065 (28966784), I303_105376 (28968877), I303_107578 (28971287).

The pathway described above: Glycerolipid metabolism - Kwoniella dejecticola
KEGG pathway kdj00561
Class: Metabolism > Lipid metabolism

Modules complete in this genome:
Acylglycerol degradation (M00098)
